# A0A8I6AM35
Organism: Rattus norvegicus (translated from human by orthology)
Evidence: text mining, prediction, high-throughput screens or automatic expansion of pathway diagrams; not curated as such by hand
Identifier: A0A8I6AM35

Text-mined or predicted regulation:
- Tp53 (Cellular tumor antigen p53) induces transcription of A0A8I6AM35 [ExTRI, PAZAR, DoRothEA confidence D; PMID 21217778]
- Transcription factors without a cited paper, each regulates transcription of A0A8I6AM35: A0A8I5ZMQ8, A6IHU9, Egr1, Foxa1, Gata2, Tal1 [PAZAR, DoRothEA confidence D]